A KEGG organism pathway
Organism: Comamonas testosteroni TK102 (Prokaryotes > Bacteria > Betaproteobacteria > Comamonas)
Derived from the reference map by orthology, which does not show that the pathway is active here.
Only part of this genome's gene assignments is listed here.

Reactions:
3-Oxo-OPC8-CoA => OPC6-CoA. OPC6-CoA + Acetyl-CoA <=> CoA + 3-Oxo-OPC8-CoA (R07891, EC 2.3.1.16). Catalysed by acetyl-CoA acyltransferase: O987_07325, O987_07360, O987_22200.
3-Oxo-OPC6-CoA => OPC4-CoA. OPC4-CoA + Acetyl-CoA <=> CoA + 3-Oxo-OPC6-CoA (R07895, EC 2.3.1.16). Catalysed by acetyl-CoA acyltransferase: O987_07325, O987_07360, O987_22200.
3-Oxo-OPC4-CoA => (+)-7-Isojasmonic acid CoA. (+)-7-Isojasmonic acid CoA + Acetyl-CoA <=> CoA + 3-Oxo-OPC4-CoA (R07899, EC 2.3.1.16). Catalysed by acetyl-CoA acyltransferase: O987_07325, O987_07360, O987_22200.
Phosphatidylcholine => (9Z,12Z,15Z)-Octadecatrienoic acid. Phosphatidylcholine + H2O <=> 1-Acyl-sn-glycero-3-phosphocholine + (9Z,12Z,15Z)-Octadecatrienoic acid (R07859, EC 3.1.1.4). Catalysed by phospholipase A1/A2: O987_02045.
Phosphatidylcholine => (9Z,12Z,15Z)-Octadecatrienoic acid. Phosphatidylcholine + H2O <=> 2-Acyl-sn-glycero-3-phosphocholine + (9Z,12Z,15Z)-Octadecatrienoic acid (R07860, EC 3.1.1.32). Catalysed by phospholipase A1/A2: O987_02045.

Name of this pathway: alpha-Linolenic acid metabolism - Comamonas testosteroni TK102
KEGG pathway ctes00592
Class: Metabolism > Lipid metabolism
